N-acetylmuramate degradation in Larkinella knui

Class: Amino-sugar metabolism. Proteins placed by automatic annotation (unreviewed entries).

Member: N-acetylmuramic acid 6-phosphate etherase (EC 4.2.1.126). Genes: murQ (EHT87_28290, A0A3P1CCN6)
  N-acetyl-D-muramate 6-phosphate + H2O = N-acetyl-D-glucosamine 6-phosphate + (R)-lactate [RHEA:26410]
